Lipopolysaccharide biosynthesis in Megasphaera cerevisiae DSM 20462

Class: Bacterial outer membrane biogenesis. Proteins placed by automatic annotation (unreviewed entries).

Member: 3-deoxy-8-phosphooctulonate synthase (EC 2.5.1.55). Genes: kdsA (AB840_04960, A0A0J6WWP7)
  D-arabinose 5-phosphate + phosphoenolpyruvate + H2O = 3-deoxy-alpha-D-manno-2-octulosonate-8-phosphate + phosphate [RHEA:14053]
